L-histidine degradation into L-glutamate in Flavobacterium alkalisoli

Class: Amino-acid degradation. Proteins placed by automatic annotation (unreviewed entries).

Sub-pathway: N-formimidoyl-L-glutamate from L-histidine
Step 1 of 3: histidine ammonia-lyase (EC 4.3.1.3). Genes: hutH (FUA48_12400, A0A5B9FVJ6)
  L-histidine = trans-urocanate + NH4(+) [RHEA:21232]
Step 2 of 3: urocanate hydratase (EC 4.2.1.49). Genes: FUA48_00940 (A0A5B9FPZ0)
  4-imidazolone-5-propanoate = trans-urocanate + H2O [RHEA:13101]
Step 3 of 3: imidazolonepropionase (EC 3.5.2.7). Genes: hutI (FUA48_12805, A0A5B9FW62)
  4-imidazolone-5-propanoate + H2O = N-formimidoyl-L-glutamate [RHEA:23660]
